S-adenosyl-L-methionine biosynthesis in Caenimonas koreensis DSM 17982

Class: Amino-acid biosynthesis. Proteins placed by automatic annotation (unreviewed entries).

Sub-pathway: S-adenosyl-L-methionine from L-methionine
Step 1 of 1: methionine adenosyltransferase (EC 2.5.1.6). Genes: metK (GHT07_07540, A0A844B6I9)
  L-methionine + ATP + H2O = S-adenosyl-L-methionine + phosphate + diphosphate [RHEA:21080]
